Cysteine and methionine metabolism - Prevotella mikamonis GTC17253
KEGG pathway pmik00270
Organism: Prevotella mikamonis GTC17253
The steps and any description are KEGG's general ones. This genome's genes are matched to them by orthology.
Only part of this genome's gene assignments is listed here.
Class: Metabolism > Amino acid metabolism

[Reactions]
* L-Methionine => S-Adenosyl-L-methionine. Orthophosphate + Diphosphate + S-Adenosyl-L-methionine <=> ATP + L-Methionine + H2O (R00177, EC 2.5.1.6). Catalysed by S-adenosylmethionine synthetase: metK (GTC17253_18770).
* 5'-Methylthioadenosine => 5-Methylthio-D-ribose. 5'-Methylthioadenosine + H2O <=> Adenine + 5-Methylthio-D-ribose (R01401, EC 3.2.2.9). Catalysed by adenosylhomocysteine nucleosidase: mtnN (GTC17253_23500).
* L-Aspartate => 4-Phospho-L-aspartate. ATP + L-Aspartate <=> ADP + 4-Phospho-L-aspartate (R00480, EC 2.7.2.4). Catalysed by bifunctional aspartokinase / homoserine dehydrogenase 1: thrA (GTC17253_08300).
* L-Aspartate 4-semialdehyde <=> L-Homoserine. L-Homoserine + NAD+ <=> L-Aspartate 4-semialdehyde + NADH + H+ (R01773, EC 1.1.1.3). Catalysed by bifunctional aspartokinase / homoserine dehydrogenase 1: thrA.
* L-Aspartate 4-semialdehyde <=> L-Homoserine. L-Homoserine + NADP+ <=> L-Aspartate 4-semialdehyde + NADPH + H+ (R01775, EC 1.1.1.3). Catalysed by bifunctional aspartokinase / homoserine dehydrogenase 1: thrA.
* S-Adenosyl-L-homocysteine => S-Ribosyl-L-homocysteine. S-Adenosyl-L-homocysteine + H2O <=> S-Ribosyl-L-homocysteine + Adenine (R00194, EC 3.2.2.9). Catalysed by adenosylhomocysteine nucleosidase: mtnN.
